Pentose phosphate pathway in Arcobacter nitrofigilis DSM 7299

Class: Carbohydrate degradation. Proteins placed by automatic annotation (unreviewed entries).

Sub-pathway: D-glyceraldehyde 3-phosphate and beta-D-fructose 6-phosphate from D-ribose 5-phosphate and D-xylulose 5-phosphate (non-oxidative stage)
Step 2 of 3: transaldolase (EC 2.2.1.2). Genes: tal (Arnit_2857, D5V785)
  D-sedoheptulose 7-phosphate + D-glyceraldehyde 3-phosphate = D-erythrose 4-phosphate + beta-D-fructose 6-phosphate [RHEA:17053]

Sub-pathway: D-ribulose 5-phosphate from D-glucose 6-phosphate (oxidative stage)
Step 1 of 3: glucose-6-phosphate dehydrogenase (NADP(+)) (EC 1.1.1.49); glucose-6-phosphate dehydrogenase [NAD(P)(+)] (EC 1.1.1.363). Genes: zwf (Arnit_0214, D5V4E7)
  D-glucose 6-phosphate + NADP(+) = 6-phospho-D-glucono-1,5-lactone + NADPH + H(+) [RHEA:15841]
Step 2 of 3: 6-phosphogluconolactonase (EC 3.1.1.31). Genes: pgl (Arnit_0215, D5V4E8)
  6-phospho-D-glucono-1,5-lactone + H2O = 6-phospho-D-gluconate + H(+) [RHEA:12556]
